L-histidine degradation into L-glutamate in Amazona aestiva

Class: Amino-acid degradation. Proteins placed by automatic annotation (unreviewed entries).

Sub-pathway: N-formimidoyl-L-glutamate from L-histidine
Step 1 of 3: histidine ammonia-lyase (EC 4.3.1.3). Genes: AAES_03439 (A0A0Q3U590)
  L-histidine = trans-urocanate + NH4(+) [RHEA:21232]
Step 2 of 3: urocanate hydratase (EC 4.2.1.49). Genes: AAES_48894 (A0A0Q3TUV5)
  4-imidazolone-5-propanoate = trans-urocanate + H2O [RHEA:13101]
Step 3 of 3: imidazolonepropionase (EC 3.5.2.7). Genes: AAES_03428 (A0A0Q3X722)
  4-imidazolone-5-propanoate + H2O = N-formimidoyl-L-glutamate [RHEA:23660]

Not placed at a step:
Other members. Genes: AAES_01531 (A0A0Q3XB44)
